Organism: Anaerovirgula multivorans. Proteins placed by automatic annotation (unreviewed entries).

Sub-pathway: 1-deoxy-D-xylulose 5-phosphate from D-glyceraldehyde 3-phosphate and pyruvate
Step 1 of 1: 1-deoxy-D-xylulose-5-phosphate synthase (EC 2.2.1.7). Genes: dxs (SAMN05446037_1001125, A0A238ZV86)
  D-glyceraldehyde 3-phosphate + pyruvate + H(+) = 1-deoxy-D-xylulose 5-phosphate + CO2 [RHEA:12605]

Pathway: 1-deoxy-D-xylulose 5-phosphate biosynthesis (metabolic intermediate biosynthesis) in Anaerovirgula multivorans.
